Coenzyme A biosynthesis in Roseivirga ehrenbergii

Class: Cofactor biosynthesis. Proteins placed by automatic annotation (unreviewed entries).

Sub-pathway: CoA from (R)-pantothenate
Step 1 of 5: pantothenate kinase (EC 2.7.1.33). Genes: coaX (MB14_13310, A0A150XS21)
  (R)-pantothenate + ATP = (R)-4'-phosphopantothenate + ADP + H(+) [RHEA:16373]
Step 3 of 5: phosphopantothenoylcysteine decarboxylase (EC 4.1.1.36); phosphopantothenate--cysteine ligase (CTP) (EC 6.3.2.5). Genes: coaBC (MB14_07565, A0A150X8N7)
  N-[(R)-4-phosphopantothenoyl]-L-cysteine + H(+) = (R)-4'-phosphopantetheine + CO2 [RHEA:16793]
  (R)-4'-phosphopantothenate + L-cysteine + CTP = N-[(R)-4-phosphopantothenoyl]-L-cysteine + CMP + diphosphate + H(+) [RHEA:19397]
Step 4 of 5: pantetheine-phosphate adenylyltransferase (EC 2.7.7.3). Genes: coaD (MB14_11545, A0A150WY38)
  (R)-4'-phosphopantetheine + ATP + H(+) = 3'-dephospho-CoA + diphosphate [RHEA:19801]
Step 5 of 5: dephospho-CoA kinase (EC 2.7.1.24). Genes: coaE (MB14_01215, A0A150XTJ3)
  3'-dephospho-CoA + ATP = ADP + CoA + H(+) [RHEA:18245]
